Organism: Candidatus Synechococcus spongiarum LMB bulk15M. Proteins placed by automatic annotation (unreviewed entries).

Member: 6-carboxytetrahydropterin synthase (EC 4.1.2.50). Genes: BV61_04990 (A0A1T1CRF5), BV61_04605 (A0A1T1CRP6)
  7,8-dihydroneopterin 3'-triphosphate + H2O = 6-carboxy-5,6,7,8-tetrahydropterin + triphosphate + acetaldehyde + 2 H(+) [RHEA:27966]
Member: 7-carboxy-7-deazaguanine synthase (EC 4.3.99.3). Genes: queE (BV61_02155, A0A1T1D207)
  6-carboxy-5,6,7,8-tetrahydropterin + H(+) = 7-carboxy-7-carbaguanine + NH4(+) [RHEA:27974]
Member: 7-cyano-7-deazaguanine synthase (EC 6.3.4.20). Genes: queC (BV61_06230, A0A1T1CFT5)
  7-carboxy-7-carbaguanine + NH4(+) + 2 ATP = 7-cyano-7-carbaguanine + 2 AMP + 2 diphosphate + 2 H(+) [RHEA:27982]

Pathway: 7-cyano-7-deazaguanine biosynthesis (purine metabolism) in Candidatus Synechococcus spongiarum LMB bulk15M.
